# beta-Lactam resistance - Janibacter alittae
KEGG pathway jai01501
Organism: Janibacter alittae (Prokaryotes > Bacteria > Actinomycetota > Janibacter)
Derived from the reference map by orthology, which does not show that the pathway is active here.
Only part of this genome's gene assignments is listed here.
Class: Human Diseases > Drug resistance: antimicrobial

The beta-lactam antibiotics are the most widely used group of antibiotics, which exert their effect by interfering with the structural crosslinking of peptidoglycans in bacterial cell walls. Over the past decades, a rapid increase in the number of beta-lactam-resistant clinical isolates is observed. Bacterial resistance to beta-lactam antibiotics can be achieved by any of the following strategies: producing inactivating enzymes called beta-lactamases, altering the beta-lactam targets of penicillin-binding proteins (PBPs), reducing transport of beta-lactams into the periplasmic space via changes in porins, and using the mechanisms for exclusion of beta-lactams by way of efflux pumps. Resistance may result from intrinsic properties of organisms, through gene mutations, and through plasmid- and transposon-specified genes.

[Interactions and regulation (reference wiring, genes placed by orthology)]
* beta-Lactam antibiotics inhibits mrdA.

[Genes]
* mrdA (V1351_10480): penicillin-binding protein 2 [K05515; EC 3.4.16.4]
